# Vibrio fluvialis Colony36

Carbohydrate-active enzymes of this genome, by CAZy family (locus or protein name [GenBank protein]).
Taxonomy ID: 676
Lineage: cellular organisms; Bacteria; Pseudomonadati; Pseudomonadota; Gammaproteobacteria; Vibrionales; Vibrionaceae; Vibrio
Glycoside Hydrolases (GH) in 34 proteins; GlycosylTransferases (GT) in 21 proteins; Polysaccharide Lyases (PL) in 3 proteins; Carbohydrate Esterases (CE) in 4 proteins; Auxiliary Activitys (AA) in 1 proteins; Carbohydrate-Binding Modules (CBM) in 12 proteins

GH1 (1): JTI62_05010 [QTH05790.1]
GH2 (1): JTI62_06515 [QTH06070.1]
GH3 (2): JTI62_02370 (NagZ) [QTH05325.1]; JTI62_16825 [QTH07452.1]
GH9 (1): JTI62_01985 [QTH05253.1]
GH13 (3): JTI62_10115 (TreC) [QTH04191.1]; JTI62_17690 [QTH06382.1]; JTI62_17235 [QTH07526.1]
GH18 (1): JTI62_18670 [QTH06561.1]
GH20 (2): JTI62_02960 [QTH05434.1]; JTI62_01975 [QTH05251.1]
GH23 (5): JTI62_04375 [QTH06239.1]; JTI62_02405 (SltY) [QTH05332.1]; JTI62_10320 (MltF) [QTH04229.1]; JTI62_02440 [QTH05339.1]; JTI62_11865 (MltC) [QTH04506.1]
GH23+CBM50+CBM50+CBM50 (1): JTI62_02875 [QTH05419.1]
GH32 (1): JTI62_05105 [QTH05808.1]
GH36 (1): JTI62_05765 [QTH05927.1]
GH73 (1): JTI62_03095 (FlgJ) [QTH05458.1]
GH77 (1): JTI62_18765 (MalQ) [QTH06576.1]
GH94 (1): JTI62_01970 [QTH05250.1]
GH102 (1): JTI62_10780 (MltA) [QTH04316.1]
GH103 (1): JTI62_09160 [QTH04024.1]
GHnc (5): JTI62_11400 [QTH04426.1]; JTI62_06955 [QTH06147.1]; JTI62_08410 [QTH03883.1]; JTI62_04155 (MltG) [QTH05635.1]; JTI62_09840 [QTH04148.1]
GT1 (1): JTI62_01500 [QTH05160.1]
GT2 (4): JTI62_05175 [QTH05821.1]; JTI62_14680 [QTH07067.1]; JTI62_12925 [QTH04659.1]; JTI62_14385 [QTH07012.1]
GT4 (4): JTI62_12930 [QTH04660.1]; JTI62_14685 [QTH07068.1]; JTI62_12935 [QTH04661.1]; JTI62_14690 [QTH07069.1]
GT5 (1): JTI62_05605 (GlgA) [QTH06257.1]
GT9 (2): JTI62_12920 [QTH04658.1]; JTI62_12905 (WaaF) [QTH04655.1]
GT19 (1): JTI62_02830 (LpxB) [QTH05410.1]
GT28 (1): JTI62_11230 (MurG) [QTH04396.1]
GT30 (1): JTI62_12910 (WaaA) (fragment) [QTH04656.1]
GT35 (1): JTI62_18770 [QTH06577.1]
GT51 (3): JTI62_00730 [QTH05016.1]; JTI62_17300 (MtgA) [QTH07538.1]; JTI62_01920 (MrcB) [QTH05240.1]
GT119 (2): JTI62_11235 (FtsW) [QTH04397.1]; JTI62_09835 (RodA) [QTH04147.1]
PL2 (1): JTI62_19885 [QTH06791.1]
PL9 (1): JTI62_19915 [QTH06797.1]
PL22 (1): JTI62_19870 [QTH06789.1]
CE4 (1): JTI62_15520 (PuuE) [QTH07214.1]
CE8 (1): JTI62_19920 [QTH06798.1]
CE9 (1): JTI62_09610 (NagA) [QTH04104.1]
CE11 (1): JTI62_11205 (LpxC) [QTH04392.1]
AA10+CBM5 (1): JTI62_17905 [QTH06420.1]
CBM5+GH18 (1): JTI62_14940 [QTH07113.1]
CBM5+GH19 (1): JTI62_10475 [QTH04257.1]
CBM41+CBM48+GH13+GH13 (1): JTI62_07625 (PulA) [QTH03742.1]
CBM48+GH13 (2): JTI62_18605 (GlgX) [QTH06549.1]; JTI62_18760 (GlgB) [QTH06575.1]
CBM50 (3): JTI62_18405 [QTH06511.1]; JTI62_11520 (NlpD) [QTH04442.1]; JTI62_13320 [QTH04721.1]
CBM50+CBM50+CBM50 (1): JTI62_12440 [QTH04593.1]